A KEGG organism pathway
Organism: Candida tropicalis (Eukaryotes > Fungi > Ascomycetes > Pichiomycetes)
Derived from the reference map by orthology, which does not show that the pathway is active here.

Reactions:
- Dolichyl phosphate D-mannose + [Protein]-L-serine => (Man)1 (Ser/Thr)1. Dolichyl phosphate D-mannose + [Protein]-L-serine <=> Dolichyl phosphate + G13027 (R07620, EC 2.4.1.109). Catalysed by dolichyl-phosphate-mannose-protein mannosyltransferase: CTRG_00438, CTRG_04990, CTRG_05668, CTRG_01500, CTRG_05880.

The pathway described above: Mannose type O-glycan biosynthesis - Candida tropicalis
KEGG pathway ctp00515
Class: Metabolism > Glycan biosynthesis and metabolism

Biosynthesis of mammalian O-mannosyl glycans is initiated by the transfer of mannose from mannose-P-Dol to serine or threonine residue, followed by extensions with N-acetylglucosamine (GlcNAc) and galactose (Gal) to generate core M1, M2 and M3 glycans. Core M1 and M2 glycans can then be further attached by fucose residues, sialic acid terminals and sulfatded glucuroinc acid terminals. Core M3 glycan is involved in the synthesis of alpha-dystroglycan, a heavily glycosylated protein found in muscle and brain tissues. Core M3 glycan contains a tandem repeat of ribitol 5-phosphate (Rbo5P) and -alpha3-GlcA-beta3-Xyl- repeating structures. Defects of genes encoding core glycans and modified core M3 glycans are associated with various congenital diseases, such as muscular dystrophies caused by reduced O-mannosylation of alpha-dystroglycan in skeletal muscles.
